One subsystem of AGORA2 Agrobacterium fabrum str C58, a genome-scale metabolic model of Agrobacterium fabrum str C58, version 2.01: 21 reactions and 23 genes.

1. homoserine O-trans-acetylase, EC 2.3.1.31
   Acetyl-CoA + L-homoserine <-> O-Acetyl-L-homoserine + CoA  (cytosol)
   Genes: 176299.1.2726.peg
   MetaNetX MNXR3046

2. O-Acetyl-L-homoserine acetate-lyase, EC 2.5.1.49
   O-Acetyl-L-homoserine + Reduced thioredoxin + thiosulfate(2-) <-> Acetate + H+ + L-homocysteine + Sulfite + Oxidized thioredoxin  (cytosol)
   Genes: ATU_RS06170 or ATU_RS02075 or ATU_RS06175
   MetaNetX MNXR93985

3. cysteine synthase (Thiosulfate), EC 2.5.1.47
   O-Acetyl-L-serine + Reduced thioredoxin + thiosulfate(2-) <-> Acetate + L-cysteine + H+ + Sulfite + Oxidized thioredoxin  (cytosol)
   Genes: cysK
   MetaNetX MNXR82091

4. Cysteine Desulfhydrase, EC 4.4.1.1
   L-cysteine + H2O -> Hydrogen sulfide + Ammonium + Pyruvate  (cytosol)
   Genes: ATU_RS07760
   MetaNetX MNXR82085

5. cysteine synthase, EC 2.5.1.47
   O-Acetyl-L-serine + Hydrogen sulfide -> Acetate + L-cysteine + H+  (cytosol)
   Genes: 176299.1.1237_8.peg or 176299.1.304_5.peg
   MetaNetX MNXR30965

6. O-Acetyl-L-homoserine succinate-lyase (adding cysteine), EC 2.5.1.48
   O-Acetyl-L-homoserine + L-cysteine -> Acetate + L-cystathionine + H+  (cytosol)
   Genes: 176299.1.3020.peg or 176299.1.3647.peg
   MetaNetX MNXR79604

7. O-succinylhomoserine lyase reversible, EC 4.2.99.9
   L-cysteine + O-Succinyl-L-homoserine <-> L-cystathionine + H+ + Succinate  (cytosol)
   Genes: ATU_RS17725 or ATU_RS14650
   MetaNetX MNXR15065

8. O-succinylhomoserine lyase (H2S), irreversible, EC 4.2.99.9
   Hydrogen sulfide + O-Succinyl-L-homoserine -> H+ + L-homocysteine + Succinate  (cytosol)
   Genes: ATU_RS02075 or ATU_RS06170 or ATU_RS06175
   MetaNetX MNXR32404

9. Adenosylhomocysteinase, EC 3.3.1.1
   S-Adenosyl-L-homocysteine + H2O <-> Adenosine + L-homocysteine  (cytosol)
   Genes: ahcY
   MetaNetX MNXR578

10. Cystathionine Beta-Synthase, EC 4.2.1.22
   L-homocysteine + L-serine -> L-cystathionine + H2O  (cytosol)
   Genes: 176299.1.1237_8.peg or 176299.1.304_5.peg
   Rhea 10115; KEGG R01290; MetaNetX MNXR97019

11. homocysteine S-methyltransferase, EC 2.1.1.10
   S-Adenosyl-L-methionine + L-homocysteine -> S-Adenosyl-L-homocysteine + H+ + L-methionine  (cytosol)
   Genes: 176299.1.2374.peg
   MetaNetX MNXR2929

12. Methyltransferase, EC 2.1.1.-
   5 Methyltetrahydropteroyltri L glutamate + S-Adenosyl-L-homocysteine + H+ <-> S-Adenosyl-L-methionine + Tetrahydropteroyltri L glutamate  (cytosol)
   Genes: ATU_RS17810
   MetaNetX MNXR29256

13. S-adenosylhomocysteine nucleosidase reversible, EC 3.2.2.9
   S-Adenosyl-L-homocysteine + H2O <-> Adenine + S-Ribosyl-L-homocysteine  (cytosol)
   Genes: ATU_RS01350 and ATU_RS01350
   MetaNetX MNXR579

14. Methionine Adenosyltransferase, EC 2.5.1.6
   ATP + H2O + L-methionine -> S-Adenosyl-L-methionine + phosphate + Diphosphate  (cytosol)
   Genes: metK
   Rhea 21083; KEGG R00177; MetaNetX MNXR101407

15. L-methionine-S-oxide reductase, reversible, EC 1.8.4.13, 1.8.4.14
   L-Methionine Sulfoxide + Reduced thioredoxin <-> H2O + L-methionine + Oxidized thioredoxin  (cytosol)
   Genes: msrA
   MetaNetX MNXR83306

16. Homocysteine Methyltransferase, EC 2.1.1.10
   L-homocysteine + S-Methyl-L-methionine -> H+ + 2 L-methionine  (cytosol)
   Genes: ATU_RS11520
   MetaNetX MNXR2930

17. Methionine Synthase, EC 2.1.1.13
   5-Methyltetrahydrofolate + L-homocysteine -> H+ + L-methionine + 5,6,7,8-Tetrahydrofolate  (cytosol)
   Genes: 176299.1.2165.peg
   Rhea 11175; KEGG R00946; MetaNetX MNXR101481

18. RE3009C
   Phosphoadenosine phosphosulfate + Reduced thioredoxin -> 2 H+ + adenosine 3,5-bismonophosphate(4-) + Sulfite + Oxidized thioredoxin  (cytosol)
   Genes: ATU_RS04025 and ATU_RS04025
   MetaNetX MNXR83571

19. Serine acetyltransferase (EC 2.3.1.30)
   Acetyl-CoA + L-serine -> O-Acetyl-L-serine + CoA  (cytosol)
   Genes: 176299.1.1593_1.peg
   MetaNetX MNXR4808

20. O-succinylhomoserine lyase (elimination)
   H2O + O-Succinyl-L-homoserine -> 2-Oxobutanoate + H+ + Ammonium + Succinate  (cytosol)
   Genes: ATU_RS14650 or ATU_RS17725

21. L-Serine Ammonia-Lyase Ec:4.3.1.17
   L-serine -> Ammonium + Pyruvate  (cytosol)
   Genes: ATU_RS08610 and ATU_RS08610
   MetaNetX MNXR84190

Subsystem: Methionine and cysteine metabolism